Organism: Brumicola nitratireducens FR1064. Proteins placed by automatic annotation (unreviewed entries).

Member: gamma-glutamyltransferase (EC 2.3.2.2); glutathione gamma-glutamate hydrolase (EC 3.4.19.13). Genes: ggt (GNIT_0422, G4QJH0)
  an N-terminal (5-L-glutamyl)-[peptide] + an alpha-amino acid = 5-L-glutamyl amino acid + an N-terminal L-alpha-aminoacyl-[peptide] [RHEA:23904]
  glutathione + H2O = L-cysteinylglycine + L-glutamate [RHEA:28807]
  an S-substituted glutathione + H2O = an S-substituted L-cysteinylglycine + L-glutamate [RHEA:59468]
Member: glutathione gamma-glutamate hydrolase (EC 3.4.19.13); gamma-glutamyltransferase (EC 2.3.2.2). Genes: ggt (GNIT_1908, G4QKF1), ggt (GNIT_2942, G4QMV6)
  an S-substituted glutathione + H2O = an S-substituted L-cysteinylglycine + L-glutamate [RHEA:59468]
  glutathione + H2O = L-cysteinylglycine + L-glutamate [RHEA:28807]
  an N-terminal (5-L-glutamyl)-[peptide] + an alpha-amino acid = 5-L-glutamyl amino acid + an N-terminal L-alpha-aminoacyl-[peptide] [RHEA:23904]

Pathway: glutathione metabolism (sulfur metabolism) in Brumicola nitratireducens FR1064.
